Pentose and glucuronate interconversions in Planifilum fulgidum DSM 44945
Subsystem of EMBL GEMs Planifilum fulgidum DSM 44945, a genome-scale metabolic model of Planifilum fulgidum DSM 44945. It holds 3 reactions and 2 genes.
The model file names no subsystems; reactions are grouped by the subsystem or pathway that their identifiers have in BiGG, VMH, KEGG or MetaCyc, so a group may be only a fragment of its pathway.

reaction | equation | compartment | EC | gene rule | PMID
Ribitol transport in via proton symporter | H+ [extracellular space] + Ribitol [extracellular space] -> H+ [cytosol] + Ribitol [cytosol] | several | - | - | -
Ribitol dehydrogenase | NAD+ + Ribitol <-> H+ + NADH + D-Ribulose | cytosol | 1.1.1.56 | WP_092038205.1 | -
RBK Dr | ATP + D-Ribulose -> ADP + H+ + D-Ribulose 5-phosphate | cytosol | 2.7.1.16, 2.7.1.47 | WP_092036901.1 | -

Genes: WP_092036901.1, WP_092038205.1